A KEGG organism pathway
Organism: Canis lupus familiaris (dog) (Eukaryotes > Animals > Mammals > Carnivora)
Derived from the reference map by orthology, which does not show that the pathway is active here.

Interactions and regulation (reference wiring, genes placed by orthology)
* UDP-N-acetyl-alpha-D-glucosamine activates CAMK2B group (CAMK2B, CAMK2G, CAMK2D, CAMK2A), TNNI3 and PLN.
* UDP-N-acetyl-alpha-D-glucosamine inhibits SP1.
* CAMK2B group activates RYR2.
* SP1 indirectly activates ATP2A2/ATP2A1/ATP2A3.
* PRKCB indirectly activates NFKB1/RELA.
* NFKB1/RELA induces expression of MMP2/MMP9, COL1A1 group (COL1A1, COL1A2, COL3A1, 106558412 [COL3A]) and TGFB1/TGFB2/TGFB3.
* NFKB1/RELA indirectly activates AGT, REN and CMA1.
* [Protein]-N(epsilon)-(carboxymethyl)lysine/[Protein]-N(epsilon)-(carboxyethyl)lysine/[Protein]-pyrraline indirectly activates NFKB1/RELA.
* [Protein]-N(epsilon)-(carboxymethyl)lysine/[Protein]-N(epsilon)-(carboxyethyl)lysine/[Protein]-pyrraline activates AGER.
* AGER indirectly activates MAPK14 group (MAPK14, MAPK11, MAPK12, MAPK13), the complex of CYBB + CYBA + NCF1 + NCF2 + RAC1/RAC2 + NCF4, NFKB1/RELA and MAPK9/MAPK8/MAPK10.
* REN activates Angiotensin I.
* Hydrogen peroxide/Superoxide indirectly activates NFKB1/RELA.
* CMA1 activates Angiotensin II.
* AGTR1 indirectly activates the complex of CYBB + CYBA + NCF1 + NCF2 + RAC1/RAC2 + NCF4.
* Fatty acid activates PPARA.
* PPARA induces expression of CPT1B, PDK4/PDK2 and CD36.
* INS activates INSR.
* INSR activates IRS1 by phosphorylation.
* IRS1 has lost its interaction with PIK3CB group (PIK3CB, PIK3CG, PIK3CA, PIK3CD, PIK3R1, PIK3R2, PIK3R5, 100856339 [PIK3R1_2_3]).
* PIK3CB group has lost its interaction with Phosphatidylinositol-3,4,5-trisphosphate.
* Phosphatidylinositol-3,4,5-trisphosphate activates AKT3/AKT2/AKT1.
* AKT3/AKT2/AKT1 indirectly activates MTOR.
* AKT3/AKT2/AKT1 activates TBC1D4 by phosphorylation.
* AKT3/AKT2/AKT1 has lost its interaction with GSK3B.
* GSK3B inhibits GYS2/GYS1 by phosphorylation.
* GYS2/GYS1 activates Starch.
* PTEN inhibits Phosphatidylinositol-3,4,5-trisphosphate by dephosphorylation.
* N-Acylsphingosine activates PRKCG group (PRKCG, PRKCB, PRKCA, PRKCD), PTPA, PPP1CC/PPP1CB/PPP1CA, CTSD and PRKCZ.
* PRKCG group inhibits IRS1 by phosphorylation.
* PDK4/PDK2 inhibits PDHA2/PDHB.
* Hydrogen peroxide activates VDAC1 group (VDAC1, VDAC2, VDAC3, SLC25A4, SLC25A6, SLC25A31, SLC25A5, PPIF, 102152873 [VDAC1]).
* Hydrogen peroxide/Superoxide indirectly activates PRKCG/PRKCB/PRKCA.
* PRKCG/PRKCB/PRKCA indirectly inhibits NOS3.
* NOS3 activates Nitric oxide.
* UDP-N-acetyl-alpha-D-glucosamine inhibits NOS3.
* PARP1 inhibits GAPDH group (GAPDH, 100683724 [GAPDH], 100685666 [GAPDH], 100688969 [GAPDH], 102151775 [GAPDH], 102152592 [GAPDH], 102154094 [GAPDH], 106558049 [GAPDH], 106558132 [GAPDH], 106558345 [GAPDH], 106559470 [GAPDH], 106559694 [GAPDH], 106560188 [GAPDH], 111089999 [GAPDH], 111094513 [GAPDH], 477441 [GAPDH], 481849 [GAPDH], 610338 [GAPDH]).
* TGFB1/TGFB2/TGFB3 activates TGFBR1/TGFBR2.
* TGFBR1/TGFBR2 activates SMAD2/SMAD3.
* SMAD2/SMAD3 induces expression of TGFB1/TGFB2/TGFB3, COL1A1 group and MMP2/MMP9.
* ACE3/ACE activates Angiotensin II.
* Angiotensin II activates AGTR1.
* AGTR1 indirectly activates PLCB2 group (PLCB2, PLCB3, PLCB4, PLCB1).
* D-Glucose indirectly activates PRKCB.
* PRKCB indirectly activates TGFB1/TGFB2/TGFB3, COL1A1 group and MMP2/MMP9.
* Diacylglycerol activates PLCB2 group and PRKCB.
* GSR has lost its interaction with Glutathione.

Genes
* 100683724: glyceraldehyde-3-phosphate dehydrogenase-like isoform X1 [K00134; EC 1.2.1.12]
* 100685666: LOW QUALITY PROTEIN: glyceraldehyde-3-phosphate dehydrogenase-like isoform X3 [K00134; EC 1.2.1.12]
* 100688969: glyceraldehyde-3-phosphate dehydrogenase-like isoform X1 [K00134; EC 1.2.1.12]
* 102151775: LOW QUALITY PROTEIN: glyceraldehyde-3-phosphate dehydrogenase-like isoform X1 [K00134; EC 1.2.1.12]
* 102152592: LOW QUALITY PROTEIN: glyceraldehyde-3-phosphate dehydrogenase-like [K00134; EC 1.2.1.12]
* 102154094: glyceraldehyde-3-phosphate dehydrogenase-like [K00134; EC 1.2.1.12]
* 106558049: glyceraldehyde-3-phosphate dehydrogenase-like [K00134; EC 1.2.1.12]
* 106558132: glyceraldehyde-3-phosphate dehydrogenase-like isoform X1 [K00134; EC 1.2.1.12]
* 106558345: LOW QUALITY PROTEIN: glyceraldehyde-3-phosphate dehydrogenase-like isoform X4 [K00134; EC 1.2.1.12]
* 106559470: glyceraldehyde-3-phosphate dehydrogenase-like [K00134; EC 1.2.1.12]
* 106559694: LOW QUALITY PROTEIN: glyceraldehyde-3-phosphate dehydrogenase-like isoform X1 [K00134; EC 1.2.1.12]
* 106560188: glyceraldehyde-3-phosphate dehydrogenase-like isoform X1 [K00134; EC 1.2.1.12]
* 111089999: glyceraldehyde-3-phosphate dehydrogenase-like isoform X1 [K00134; EC 1.2.1.12]
* 111094513: LOW QUALITY PROTEIN: glyceraldehyde-3-phosphate dehydrogenase-like isoform X5 [K00134; EC 1.2.1.12]
* GAPDH (403755): glyceraldehyde-3-phosphate dehydrogenase [K00134; EC 1.2.1.12]
* 477441: glyceraldehyde-3-phosphate dehydrogenase-like isoform X1 [K00134; EC 1.2.1.12]
* 481849: glyceraldehyde-3-phosphate dehydrogenase-like [K00134; EC 1.2.1.12]
* 610338: LOW QUALITY PROTEIN: glyceraldehyde-3-phosphate dehydrogenase-like [K00134; EC 1.2.1.12]
* PDHA2 (119867228): LOW QUALITY PROTEIN: pyruvate dehydrogenase E1 component subunit alpha, testis-specific form, mitochondrial isoform X3 [K00161; EC 1.2.4.1]
* PDHB (476574): pyruvate dehydrogenase E1 component subunit beta, mitochondrial [K00162; EC 1.2.4.1]
* SDHA (478634): succinate dehydrogenase [ubiquinone] flavoprotein subunit, mitochondrial isoform X1 [K00234; EC 1.3.5.1]
* SDHB (478217): succinate dehydrogenase [ubiquinone] iron-sulfur subunit, mitochondrial [K00235; EC 1.3.5.1]
* SDHC (478983): succinate dehydrogenase cytochrome b560 subunit, mitochondrial [K00236]
* GSR (475596): glutathione reductase, mitochondrial isoform X3 [K00383; EC 1.8.1.7]
* UQCRFS1 (476503): cytochrome b-c1 complex subunit Rieske, mitochondrial [K00411; EC 7.1.1.8]
* CYTB (804486): cytochrome b [K00412]
* CYC1 (475121): cytochrome c1, heme protein, mitochondrial [K00413]
* UQCRC1 (608455): cytochrome b-c1 complex subunit 1, mitochondrial isoform X1 [K00414]
* UQCRC2 (479815): cytochrome b-c1 complex subunit 2, mitochondrial [K00415]
* UQCRH (608530): cytochrome b-c1 complex subunit 6, mitochondrial isoform X1 [K00416]
* 100683828: ubiquinol-cytochrome c reductase subunit 7 [K00417]
* UQCRQ (609744): cytochrome b-c1 complex subunit 8 [K00418]
* UQCR10 (486347): cytochrome b-c1 complex subunit 9 isoform X1 [K00419]
* UQCR11 (611791): cytochrome b-c1 complex subunit 10 [K00420]
* GYS2 (403737): glycogen [starch] synthase, liver [K00693; EC 2.4.1.11]
* GYS1 (611993): glycogen [starch] synthase, muscle [K00693; EC 2.4.1.11]
* GFPT1 (474624): glutamine--fructose-6-phosphate aminotransferase [isomerizing] 1 isoform X1 [K00820; EC 2.6.1.16]
* GFPT2 (474653): glutamine--fructose-6-phosphate aminotransferase [isomerizing] 2 [K00820; EC 2.6.1.16]
* PDK4 (482310): pyruvate dehydrogenase kinase, isozyme 4 [K00898; EC 2.7.11.2]
* PDK2 (491075): pyruvate dehydrogenase kinase, isozyme 2 isoform X1 [K00898; EC 2.7.11.2]
* PIK3CB (477085): phosphatidylinositol 4,5-bisphosphate 3-kinase catalytic subunit beta isoform [K00922; EC 2.7.1.153]
* PIK3CG (483266): phosphatidylinositol 4,5-bisphosphate 3-kinase catalytic subunit gamma isoform isoform X2 [K00922; EC 2.7.1.153]
* PIK3CA (488084): phosphatidylinositol 4,5-bisphosphate 3-kinase catalytic subunit alpha isoform [K00922; EC 2.7.1.153]
* PIK3CD (489644): phosphatidylinositol 4,5-bisphosphate 3-kinase catalytic subunit delta isoform isoform X3 [K00922; EC 2.7.1.153]
* PTEN (403832): phosphatidylinositol 3,4,5-trisphosphate 3-phosphatase and dual-specificity protein phosphatase PTEN [K01110; EC 3.1.3.16, 3.1.3.48, 3.1.3.67]
* ACE3 (100856208): angiotensin-converting enzyme-like protein Ace3 isoform X2 [K01283; EC 3.4.15.1]
* ACE (610668): angiotensin-converting enzyme isoform X1 [K01283; EC 3.4.15.1]
* CMA1 (490628): chymase precursor [K01329; EC 3.4.21.39]
* CTSD (483662): cathepsin D precursor [K01379; EC 3.4.23.5]
* REN (403838): renin precursor [K01380; EC 3.4.23.15]
* MMP2 (403733): 72 kDa type IV collagenase [K01398; EC 3.4.24.24]
* MMP9 (403885): matrix metalloproteinase-9 precursor [K01403; EC 3.4.24.35]
* ATP8 (804487): ATP synthase F0 subunit 8 [K02125]
* ATP6 (804488): ATP synthase F0 subunit 6 [K02126]
* 100682717: F-type H+-transporting ATPase subunit c [K02128]
* 100685007: F-type H+-transporting ATPase subunit c [K02128]
* 100685227: F-type H+-transporting ATPase subunit c [K02128]
* 102154372: F-type H+-transporting ATPase subunit c [K02128]
* 119872478: ATP synthase F(0) complex subunit C2, mitochondrial-like [K02128]
* ATP5MC2 (477595): ATP synthase F(0) complex subunit C2, mitochondrial isoform X1 [K02128]
* ATP5MC3 (478807): ATP synthase F(0) complex subunit C3, mitochondrial [K02128]
* ATP5MC1 (491061): ATP synthase F(0) complex subunit C1, mitochondrial [K02128]
* 610725: F-type H+-transporting ATPase subunit c [K02128]
* 100682783: F-type H+-transporting ATPase subunit 6 [K02131]
* 100685720: F-type H+-transporting ATPase subunit 6 [K02131]
* ATP5F1A (480149): ATP synthase subunit alpha, mitochondrial [K02132]
* 487689: F-type H+-transporting ATPase subunit alpha [K02132]
* ATP5F1B (403669): ATP synthase subunit beta, mitochondrial [K02133; EC 7.1.2.2]
* ATP5F1D (476756): ATP synthase subunit delta, mitochondrial [K02134]
* ATP5F1E (102153397): ATP synthase subunit epsilon, mitochondrial [K02135]
* ATP5F1C (478009): ATP synthase subunit gamma, mitochondrial isoform X1 [K02136]
* ATP5PO (478410): ATP synthase subunit O, mitochondrial [K02137]
* 100684996: F-type H+-transporting ATPase subunit d [K02138]
* 102151342: F-type H+-transporting ATPase subunit d [K02138]
* 119870484: F-type H+-transporting ATPase subunit d [K02138]
* 482600: F-type H+-transporting ATPase subunit d [K02138]
* COX1 (804478): cytochrome c oxidase subunit I [K02256; EC 7.1.1.9]
* COX2 (804479): cytochrome c oxidase subunit II [K02261]
* COX3 (804480): cytochrome c oxidase subunit III [K02262]
* COX4I1 (479623): cytochrome c oxidase subunit 4 isoform 1, mitochondrial [K02263]
* COX4I2 (485825): cytochrome c oxidase subunit 4 isoform 2, mitochondrial isoform X2 [K02263]
* COX5A (478370): cytochrome c oxidase subunit 5A, mitochondrial [K02264]
* COX5B (474567): cytochrome c oxidase subunit 5B [K02265]
* 102156968: cytochrome c oxidase subunit 6a [K02266]
* 477508: cytochrome c oxidase subunit 6a [K02266]
* COX6A2 (479780): cytochrome c oxidase subunit 6A2, mitochondrial [K02266]
* 100686580: cytochrome c oxidase subunit 6b [K02267]
* 102156642: cytochrome c oxidase subunit 6b [K02267]
* 119870901: cytochrome c oxidase subunit 6b [K02267]
* 612644: cytochrome c oxidase subunit 6b [K02267]
* 100686500: cytochrome c oxidase subunit 7a [K02270]
* 119863903: cytochrome c oxidase subunit 7a [K02270]
* COX7A2L (475739): cytochrome c oxidase subunit 7A-related protein, mitochondrial isoform X3 [K02270]
* COX7A1 (612614): cytochrome c oxidase subunit 7A1, mitochondrial isoform X1 [K02270]
* 100683076: cytochrome c oxidase subunit 7b [K02271]
* 100684842: cytochrome c oxidase subunit 7b [K02271]
* 100684983: cytochrome c oxidase subunit 7b [K02271]
* 100686510: cytochrome c oxidase subunit 7b [K02271]
* COX7B2 (100687434): cytochrome c oxidase subunit 7B2, mitochondrial [K02271]
* 102152785: cytochrome c oxidase subunit 7b [K02271]
* 102151754: cytochrome c oxidase subunit 7c [K02272]
* 102153059: cytochrome c oxidase subunit 7c [K02272]
* 102155410: cytochrome c oxidase subunit 7c [K02272]
* COX7C (609990): cytochrome c oxidase subunit 7c [K02272]
* 106558390: cytochrome c oxidase subunit 8 [K02273]
* COX8A (476040): cytochrome c oxidase subunit 8A, mitochondrial [K02273]
* NFKB1 (442859): nuclear factor NF-kappa-B p105 subunit [K02580]
* 100856339: phosphatidylinositol 3-kinase regulatory subunit gamma isoform X1 [K02649]
* PIK3R1 (487235): phosphatidylinositol 3-kinase regulatory subunit alpha isoform X1 [K02649]
* PIK3R2 (609956): phosphatidylinositol 3-kinase regulatory subunit beta [K02649]
* PIK3R5 (612805): phosphoinositide 3-kinase regulatory subunit 5 isoform X1 [K02649]
* PRKCG (484316): protein kinase C, gamma [K02677; EC 2.7.11.13]
* PRKCB (489968): protein kinase C beta type isoform X1 [K02677, K19662; EC 2.7.11.13, 2.7.11.13]
* PRKCA (490904): protein kinase C alpha type isoform X1 [K02677; EC 2.7.11.13]
* GSK3B (478575): glycogen synthase kinase-3 beta isoform X13 [K03083; EC 2.7.11.26]
* ND1 (804476): NADH dehydrogenase subunit 1 [K03878; EC 7.1.1.2]
* ND2 (804477): NADH dehydrogenase subunit 2 [K03879; EC 7.1.1.2]
* ND3 (804481): NADH dehydrogenase subunit 3 [K03880; EC 7.1.1.2]
* ND4 (804483): NADH dehydrogenase subunit 4 [K03881; EC 7.1.1.2]
* ND4L (804482): NADH dehydrogenase subunit 4L [K03882; EC 7.1.1.2]
* ND5 (804484): NADH dehydrogenase subunit 5 [K03883; EC 7.1.1.2]
* ND6 (804485): NADH dehydrogenase subunit 6 [K03884; EC 7.1.1.2]
* NDUFS1 (478880): NADH-ubiquinone oxidoreductase 75 kDa subunit, mitochondrial isoform X1 [K03934; EC 7.1.1.2]
* NDUFS2 (478981): NADH dehydrogenase [ubiquinone] iron-sulfur protein 2, mitochondrial isoform X1 [K03935; EC 7.1.1.2]
* NDUFS3 (475978): NADH dehydrogenase [ubiquinone] iron-sulfur protein 3, mitochondrial isoform X1 [K03936; EC 7.1.1.2]
* NDUFS4 (479335): NADH dehydrogenase [ubiquinone] iron-sulfur protein 4, mitochondrial isoform X11 [K03937]
* NDUFS5 (475322): NADH dehydrogenase [ubiquinone] iron-sulfur protein 5 [K03938]
* NDUFS6 (478629): NADH dehydrogenase [ubiquinone] iron-sulfur protein 6, mitochondrial [K03939]
* NDUFS7 (476754): NADH dehydrogenase [ubiquinone] iron-sulfur protein 7, mitochondrial isoform X3 [K03940; EC 7.1.1.2]
* NDUFS8 (610413): NADH dehydrogenase [ubiquinone] iron-sulfur protein 8, mitochondrial [K03941; EC 7.1.1.2]
* NDUFV1 (476004): NADH dehydrogenase [ubiquinone] flavoprotein 1, mitochondrial [K03942; EC 7.1.1.2]
* NDUFV2 (480204): NADH dehydrogenase [ubiquinone] flavoprotein 2 [K03943; EC 7.1.1.2]
* NDUFV3 (478421): NADH dehydrogenase [ubiquinone] flavoprotein 3, mitochondrial isoform X1 [K03944]
* 102154025: NADH dehydrogenase (ubiquinone) 1 alpha subcomplex subunit 1 [K03945]
* NDUFA1 (102154035): NADH dehydrogenase [ubiquinone] 1 alpha subcomplex subunit 1 [K03945]
* 106557778: NADH dehydrogenase (ubiquinone) 1 alpha subcomplex subunit 1 [K03945]
* 481033: NADH dehydrogenase (ubiquinone) 1 alpha subcomplex subunit 1 [K03945]
* NDUFA2 (478032): NADH dehydrogenase [ubiquinone] 1 alpha subcomplex subunit 2 isoform X1 [K03946]
* 100855914: NADH dehydrogenase (ubiquinone) 1 alpha subcomplex subunit 3 [K03947]
* 102151506: NADH dehydrogenase (ubiquinone) 1 alpha subcomplex subunit 3 [K03947]
* 100682956: NADH dehydrogenase (ubiquinone) 1 alpha subcomplex subunit 4 [K03948]
* 100684768: NADH dehydrogenase (ubiquinone) 1 alpha subcomplex subunit 4 [K03948]
* 100686889: NADH dehydrogenase (ubiquinone) 1 alpha subcomplex subunit 4 [K03948]
* 100688724: NADH dehydrogenase (ubiquinone) 1 alpha subcomplex subunit 4 [K03948]
* COXFA4 (100856334): cytochrome c oxidase subunit NDUFA4 [K03948]
* 119874008: NADH dehydrogenase (ubiquinone) 1 alpha subcomplex subunit 4 [K03948]
* COXFA4L2 (607407): NADH dehydrogenase [ubiquinone] 1 alpha subcomplex subunit 4-like 2 isoform X2 [K03948]
* 100683951: NADH dehydrogenase (ubiquinone) 1 alpha subcomplex subunit 5 [K03949]
* 100688835: NADH dehydrogenase (ubiquinone) 1 alpha subcomplex subunit 5 [K03949]
* 119870103: NADH dehydrogenase (ubiquinone) 1 alpha subcomplex subunit 5 [K03949]
* NDUFA5 (475214): NADH dehydrogenase [ubiquinone] 1 alpha subcomplex subunit 5 [K03949]
* NDUFA6 (474483): NADH dehydrogenase [ubiquinone] 1 alpha subcomplex subunit 6 [K03950]
* NDUFA7 (476722): NADH dehydrogenase [ubiquinone] 1 alpha subcomplex subunit 7 [K03951]
* NDUFA8 (480741): NADH dehydrogenase [ubiquinone] 1 alpha subcomplex subunit 8 [K03952]
* NDUFA9 (477718): NADH dehydrogenase [ubiquinone] 1 alpha subcomplex subunit 9, mitochondrial [K03953]
* NDUFA10 (608244): NADH dehydrogenase [ubiquinone] 1 alpha subcomplex subunit 10 isoform X1 [K03954]
* 100683682: NADH dehydrogenase (ubiquinone) 1 alpha/beta subcomplex 1, acyl-carrier protein [K03955]
* NDUFAB1 (479805): acyl carrier protein, mitochondrial [K03955]
* NDUFA11 (476735): NADH dehydrogenase [ubiquinone] 1 alpha subcomplex subunit 11 [K03956]
* 111096466: NADH dehydrogenase (ubiquinone) 1 beta subcomplex subunit 1 [K03957]
* NDUFB2 (100683846): NADH dehydrogenase [ubiquinone] 1 beta subcomplex subunit 2, mitochondrial [K03958]
* NDUFB3 (100855975): NADH dehydrogenase [ubiquinone] 1 beta subcomplex subunit 3 isoform X2 [K03959]
* NDUFB4 (478577): NADH dehydrogenase [ubiquinone] 1 beta subcomplex subunit 4 [K03960]
* 102154590: NADH dehydrogenase (ubiquinone) 1 beta subcomplex subunit 5 [K03961]
* NDUFB5 (478639): NADH dehydrogenase [ubiquinone] 1 beta subcomplex subunit 5, mitochondrial [K03961]
* NDUFB6 (100687033): NADH dehydrogenase [ubiquinone] 1 beta subcomplex subunit 6 [K03962]
* NDUFB7 (476686): NADH dehydrogenase [ubiquinone] 1 beta subcomplex subunit 7 [K03963]
* NDUFB8 (477798): NADH dehydrogenase [ubiquinone] 1 beta subcomplex subunit 8, mitochondrial [K03964]
* NDUFB9 (475094): NADH dehydrogenase [ubiquinone] 1 beta subcomplex subunit 9 isoform X1 [K03965]
* NDUFB10 (479887): NADH dehydrogenase [ubiquinone] 1 beta subcomplex subunit 10 [K03966]
* NDUFC1 (607943): NADH dehydrogenase [ubiquinone] 1 subunit C1, mitochondrial [K03967]
* NDUFC2 (476794): NADH dehydrogenase [ubiquinone] 1 subunit C2 [K03968]
* AGTR1 (403836): type-1 angiotensin II receptor [K04166]
* TGFBR2 (477039): TGF-beta receptor type-2 isoform X2 [K04388; EC 2.7.11.30]
* RAC1 (403955): ras-related C3 botulinum toxin substrate 1 precursor [K04392]
* MAPK9 (474652): mitogen-activated protein kinase 9 isoform X4 [K04440; EC 2.7.11.24]
* MAPK8 (477746): mitogen-activated protein kinase 8 isoform X1 [K04440; EC 2.7.11.24]
* MAPK10 (478464): mitogen-activated protein kinase 10 isoform X1 [K04440; EC 2.7.11.24]
* MAPK14 (403856): mitogen-activated protein kinase 14 [K04441; EC 2.7.11.24]
* MAPK11 (607019): mitogen-activated protein kinase 11 isoform X2 [K04441; EC 2.7.11.24]
* MAPK12 (607023): mitogen-activated protein kinase 12 isoform X1 [K04441; EC 2.7.11.24]
* MAPK13 (612821): mitogen-activated protein kinase 13 [K04441; EC 2.7.11.24]
* AKT3 (442964): RAC-gamma serine/threonine-protein kinase isoform X8 [K04456; EC 2.7.11.1]
* AKT2 (449021): RAC-beta serine/threonine-protein kinase [K04456; EC 2.7.11.1]
* AKT1 (490878): RAC-alpha serine/threonine-protein kinase [K04456; EC 2.7.11.1]
* SMAD2 (480144): mothers against decapentaplegic homolog 2 isoform X1 [K04500]
* CAMK2B (482687): calcium/calmodulin-dependent protein kinase type II subunit beta isoform X1 [K04515; EC 2.7.11.17]
* CAMK2G (489050): calcium/calmodulin-dependent protein kinase type II subunit gamma isoform X1 [K04515; EC 2.7.11.17]
* CAMK2D (610764): calcium/calmodulin-dependent protein kinase type II subunit delta isoform X2 [K04515; EC 2.7.11.17]
* CAMK2A (612941): calcium/calmodulin-dependent protein kinase type II subunit alpha isoform X1 [K04515; EC 2.7.11.17]
* INS (483665): insulin precursor [K04526]
* INSR (484990): insulin receptor isoform X3 [K04527; EC 2.7.10.1]
* TGFBR1 (481628): TGF-beta receptor type-1 isoform X1 [K04674; EC 2.7.11.30]
* SP1 (486507): transcription factor Sp1 isoform X2 [K04684]
* RELA (483729): transcription factor p65 isoform X2 [K04735]
* RYR2 (403615): ryanodine receptor 2 isoform X1 [K04962]
* PLN (414755): cardiac phospholamban [K05852]
* ATP2A2 (403878): sarcoplasmic/endoplasmic reticulum calcium ATPase 2 [K05853; EC 7.2.2.10]
* ATP2A1 (479797): sarcoplasmic/endoplasmic reticulum calcium ATPase 1 isoform X1 [K05853; EC 7.2.2.10]
* ATP2A3 (491437): sarcoplasmic/endoplasmic reticulum calcium ATPase 3 isoform X1 [K05853; EC 7.2.2.10]
* PLCB2 (100856190): 1-phosphatidylinositol 4,5-bisphosphate phosphodiesterase beta-2 isoform X1 [K05858; EC 3.1.4.11]
* PLCB3 (476034): 1-phosphatidylinositol 4,5-bisphosphate phosphodiesterase beta-3 isoform X2 [K05858; EC 3.1.4.11]
* PLCB4 (477160): 1-phosphatidylinositol 4,5-bisphosphate phosphodiesterase beta-4 isoform X1 [K05858; EC 3.1.4.11]
* PLCB1 (485773): 1-phosphatidylinositol 4,5-bisphosphate phosphodiesterase beta-1 isoform X1 [K05858; EC 3.1.4.11]
* 102152873: LOW QUALITY PROTEIN: voltage-dependent anion-selective channel protein 1-like [K05862]
* VDAC1 (474681): voltage-dependent anion-selective channel protein 1 [K05862]
* SLC25A4 (475630): ADP/ATP translocase 1 [K05863]
* SLC25A6 (480830): ADP/ATP translocase 3 [K05863]
* SLC25A31 (483832): ADP/ATP translocase 4 [K05863]
* SLC25A5 (492093): ADP/ATP translocase 2 [K05863]
* PRKCD (494005): protein kinase C delta type [K06068; EC 2.7.11.13]
* COL1A1 (403651): collagen alpha-1(I) chain precursor [K06236]
* COL1A2 (403824): collagen alpha-2(I) chain precursor [K06236]
* CD36 (475931): platelet glycoprotein 4 [K06259]
* PPP1CC (403557): serine/threonine-protein phosphatase PP1-gamma catalytic subunit [K06269; EC 3.1.3.16]
* PPP1CB (403558): serine/threonine-protein phosphatase PP1-beta catalytic subunit [K06269; EC 3.1.3.16]
* PPP1CA (403609): serine/threonine-protein phosphatase PP1-alpha catalytic subunit [K06269; EC 3.1.3.16]
* SLC2A4 (403673): solute carrier family 2, facilitated glucose transporter member 4 [K07191]
* MTOR (478232): serine/threonine-protein kinase mTOR isoform X5 [K07203; EC 2.7.11.1]
* PPARA (403654): peroxisome proliferator-activated receptor alpha [K07294]
* SLC2A1 (482437): solute carrier family 2, facilitated glucose transporter member 1 [K07299]
* RAC2 (481271): ras-related C3 botulinum toxin substrate 2 [K07860]
* CYBA (489664): cytochrome b-245 alpha chain [K08009]
* NCF2 (480036): neutrophil cytosol factor 2 [K08010]
* NCF1 (607700): neutrophil cytosol factor 1 isoform X1 [K08011]
* NCF4 (481277): neutrophil cytosol factor 4 isoform X2 [K08012]
* CPT2 (489585): carnitine O-palmitoyltransferase 2, mitochondrial isoform X2 [K08766; EC 2.3.1.21]
* PPIF (610502): peptidyl-prolyl cis-trans isomerase F, mitochondrial [K09565; EC 5.2.1.8]
* AGT (403783): angiotensinogen [K09821]
* NDUFB11 (480894): NADH dehydrogenase [ubiquinone] 1 beta subcomplex subunit 11, mitochondrial [K11351]
* NDUFA12 (475428): NADH dehydrogenase [ubiquinone] 1 alpha subcomplex subunit 12 [K11352]
* NDUFA13 (476659): NADH dehydrogenase [ubiquinone] 1 alpha subcomplex subunit 13 [K11353]
* TNNI3 (403566): troponin I, cardiac muscle [K12044]
* NOS3 (403784): nitric oxide synthase, endothelial [K13242; EC 1.14.13.39]
* TGFB1 (403998): transforming growth factor beta-1 proprotein isoform X1 [K13375]
* TGFB2 (488596): transforming growth factor beta-2 proprotein isoform X3 [K13376]
* TGFB3 (490796): transforming growth factor beta-3 proprotein [K13377]
* VDAC2 (479255): voltage-dependent anion-selective channel protein 2 isoform X1 [K15040]
* VDAC3 (606963): voltage-dependent anion-selective channel protein 3 isoform 1 [K15041]
* IRS1 (486148): insulin receptor substrate 1 [K16172]
* PTPA (491303): serine\/threonine-protein phosphatase 2A activator isoform X2 [K17605]
* TBC1D4 (485494): TBC1 domain family member 4 isoform X15 [K17902]
* PRKCZ (479577): protein kinase C zeta type isoform X5 [K18952; EC 2.7.11.13]
* CPT1B (481184): carnitine O-palmitoyltransferase 1, muscle isoform isoform X1 [K19523; EC 2.3.1.21]
* PRKCG (100855828): protein kinase C gamma type [K19663; EC 2.7.11.13]
* 106558412: collagen alpha-1(I) chain-like [K19720]
* COL3A1 (478835): collagen alpha-1(III) chain isoform X1 [K19720]
* AGER (403168): receptor for advanced glycosylation end products [K19722]
* CYBB (491825): cytochrome b-245, beta polypeptide [K21421; EC 1.-.-.-]
* MPC1L (480882): mitochondrial pyruvate carrier 1-like protein [K22138]
* MPC1 (609356): mitochondrial pyruvate carrier 1 isoform X2 [K22138]
* MPC2 (480086): mitochondrial pyruvate carrier 2 [K22139]
* SMAD3 (610902): mothers against decapentaplegic homolog 3 [K23605]
* PARP1 (490385): poly [ADP-ribose] polymerase 1 [K24070; EC 2.4.2.30]

The pathway described above: Diabetic cardiomyopathy - Canis lupus familiaris (dog)
KEGG pathway cfa05415
Class: Human Diseases > Cardiovascular disease

Diabetic cardiomyopathy has been defined as left ventricular dysfunction that occurs among patients with diabetes mellitus independent of a recognized cause such as coronary artery disease or hypertension. The pathogenesis of diabetic cardiomyopathy broadly involves hyperglycemia, increased circulating fatty acids, and insulin resistance contributing to reactive oxygen species (ROS) generation, mitochondrial dysfunction, impaired calcium metabolism, Renin-Angiotensin System (RAS) activation, and altered substrate metabolism. These effects result in cardiac fibrosis, hypertrophy, cardiomyocyte death, contractile dysfunction, endothelial cell damage and eventually heart failure. In the process of cardiac fibrosis, cardiac fibroblasts are the final effector cell.
